Glutathione biosynthesis in Marinomonas hwangdonensis

Class: Sulfur metabolism. Proteins placed by automatic annotation (unreviewed entries).

Sub-pathway: glutathione from L-cysteine and L-glutamate
Step 1 of 2: glutamate--cysteine ligase (EC 6.3.2.2). Genes: gshA (EBI00_00335, A0A3M8Q952)
  L-cysteine + L-glutamate + ATP = gamma-L-glutamyl-L-cysteine + ADP + phosphate + H(+) [RHEA:13285]
Step 2 of 2: glutathione synthase (EC 6.3.2.3). Genes: gshB (EBI00_07880, A0A3M8Q6V1)
  gamma-L-glutamyl-L-cysteine + glycine + ATP = glutathione + ADP + phosphate + H(+) [RHEA:13557]
